UDP-alpha-D-glucuronate biosynthesis in Allostigmatella aurantiaca DW4/3-1

Class: Nucleotide-sugar biosynthesis. Proteins placed by automatic annotation (unreviewed entries).

Sub-pathway: UDP-alpha-D-glucuronate from UDP-alpha-D-glucose
Step 1 of 1: UDP-glucose 6-dehydrogenase (EC 1.1.1.22). Genes: STAUR_1601 (Q09DA8)
  UDP-alpha-D-glucose + 2 NAD(+) + H2O = UDP-alpha-D-glucuronate + 2 NADH + 3 H(+) [RHEA:23596]
